Organism: Carboxydothermus islandicus. Proteins placed by automatic annotation (unreviewed entries).

Member: coproporphyrinogen III oxidase (coproporphyrin-forming) (EC 1.3.3.15). Genes: ciss_08330 (A0A1L8D148)
  coproporphyrinogen III + 3 O2 = coproporphyrin III + 3 H2O2 [RHEA:43436]
Member: coproporphyrin ferrochelatase (EC 4.99.1.9). Genes: cpfC (ciss_08340, A0A1L8D1C9)
  Fe-coproporphyrin III + 2 H(+) = coproporphyrin III + Fe(2+) [RHEA:49572]

Pathway: protoheme biosynthesis (porphyrin-containing compound metabolism) in Carboxydothermus islandicus.
